A KEGG organism pathway
Organism: Rhodococcus jostii (Prokaryotes > Bacteria > Actinomycetota > Rhodococcus)
The steps and any description are KEGG's general ones. This genome's genes are matched to them by orthology.

Genes:
- RHA1_ro01314: probable ribonuclease E/G [K08300; EC 3.1.26.12]
- eno (RHA1_ro05777): phosphopyruvate hydratase [K01689; EC 4.2.1.11]
- RHA1_ro06655: polyribonucleotide nucleotidyltransferase [K00962; EC 2.7.7.8]
- RHA1_ro08585: probable exoribonuclease II [K12573; EC 3.1.13.1]
- RHA1_ro08613: probable exoribonuclease II [K12573; EC 3.1.13.1]
- RHA1_ro08773: exoribonuclease R [K12573; EC 3.1.13.1]
- RHA1_ro06038: probable cold-shock DEAD-box protein [K05592; EC 5.6.2.7]
- RHA1_ro01304: probable ATP-dependent DNA helicase [K03654; EC 5.6.2.4]
- RHA1_ro01485: transcription termination factor Rho [K03628]
- RHA1_ro06748: conserved hypothetical protein [K12574; EC 3.1.-.-]
- dnaK1 (RHA1_ro05497): heat shock protein Hsp70 [K04043]
- dnaK2 (RHA1_ro06709): heat shock protein Hsp70 [K04043]
- dnaK4 (RHA1_ro08365): heat shock protein Hsp70 [K04043]
- dnaK3 (RHA1_ro06936): heat shock protein Hsp70 [K04043]
- groL1 (RHA1_ro00448): 60 kDa chaperonin GroEL [K04077; EC 5.6.1.7]
- RHA1_ro06190: chaperone protein [K04077; EC 5.6.1.7]
- groL2 (RHA1_ro02146): 60 kDa chaperonin GroEL [K04077; EC 5.6.1.7]
- ppk (RHA1_ro06503): polyphosphate kinase [K00937; EC 2.7.4.1]
- RHA1_ro03759: conserved hypothetical protein [K22468; EC 2.7.4.34]
- RHA1_ro01659: possible polyphosphate kinase [K22468; EC 2.7.4.34]
- RHA1_ro03641: probable tRNA nucleotidyltransferase [K00970; EC 2.7.7.19]

Name of this pathway: RNA degradation - Rhodococcus jostii
KEGG pathway rha03018
Class: Genetic Information Processing > Folding, sorting and degradation
